Pathway: Dorso-ventral axis formation - Culex pipiens pallens (northern house mosquito)
KEGG pathway cpii04320
Organism: Culex pipiens pallens (northern house mosquito) (Eukaryotes > Animals > Insects > Diptera)
The steps and any description are KEGG's general ones. This genome's genes are matched to them by orthology.
Class: Organismal Systems > Development and regeneration

Interactions and regulation (reference wiring, genes placed by orthology)
Egfr activates drk.
Sos binds drk.
Ras85D/120431910 [KRAS] binds drk.
Ras85D/120431910 [KRAS] activates 120428354 [BRAF].
120428354 [BRAF] phosphorylates Dsor1.
Dsor1 phosphorylates rl.
rl phosphorylates pnt.
rl inhibits 120413842 [ETV6_7].
pnt inhibits br.
spir activates 120413938 [K10].
120413938 [K10] acts indirectly on sqd.

Genes
Egfr (120426263): epidermal growth factor receptor isoform X1 [K04361; EC 2.7.10.1]
drk (120430841): growth factor receptor-bound protein 2 isoform X1 [K04364]
Sos (120416331): protein son of sevenless isoform X2 [K03099]
120431910: GTPase HRas [K07827]
Ras85D (120414015): GTPase HRas [K07827]
120428354: raf homolog serine/threonine-protein kinase Raf isoform X1 [K04365; EC 2.7.11.1]
Dsor1 (120413685): dual specificity mitogen-activated protein kinase kinase dSOR1 [K04368; EC 2.7.12.2]
rl (120415489): mitogen-activated protein kinase 1 [K04371; EC 2.7.11.24]
120413842: ets DNA-binding protein pokkuri-like [K03211]
pnt (120422589): ETS-like protein pointed isoform X1 [K02678]
br (120424938): broad-complex core protein isoform X1 [K02174]
120430945: fibrillin-1-like [K02599]
N (120414193): neurogenic locus Notch protein [K02599]
120413206: beta-1,4-mannosyltransferase egh [K02359; EC 2.4.1.-]
120417065: beta-1,3-galactosyltransferase brn [K02175; EC 2.4.1.62, 2.4.1.-]
enc (120431470): protein encore isoform X1 [K02360]
orb (120423819): uncharacterized protein LOC120423819 [K02602]
orb2 (120418740): LOW QUALITY PROTEIN: translational regulator orb2 [K02602]
120414874: protein aubergine-like isoform X1 [K02156]
120414875: protein aubergine-like [K02156]
120414925: protein aubergine-like [K02156]
120416901: protein aubergine-like [K02156]
120417294: protein aubergine-like [K02156]
120419049: protein aubergine-like [K02156]
120419077: protein aubergine-like [K02156]
120414077: protein argonaute-3 [K02156]
sqd (120415056): RNA-binding protein squid isoform X1 [K03102]
120412659: CUGBP Elav-like family member 2 isoform X1 [K02177]
120413938: DNA-binding protein K10-like [K02524]
spir (120416081): protein spire isoform X1 [K02098]
